LPS core biosynthesis in Flavobacterium flevense

Class: Bacterial outer membrane biogenesis. Proteins placed by automatic annotation (unreviewed entries).

Member: lipid IVA 3-deoxy-D-manno-octulosonic acid transferase (EC 2.4.99.12). Genes: kdtA (FFL01_20870, A0A4Y4AWF1)
  lipid IVA (E. coli) + CMP-3-deoxy-beta-D-manno-octulosonate = alpha-Kdo-(2->6)-lipid IVA (E. coli) + CMP + H(+) [RHEA:28066]
